Organism: Schizosaccharomyces pombe

Inferred computationally, by protein orthology, from the curated human pathway; names of forms and residue numbers follow that pathway's proteins.

Steps, following the curated links (steps without a link are placed after those that make their inputs):

Reaction 1: Translocation of PDK1 to Plasma membrane
PIP3, PI(3,4)P2 [plasma membrane] + PDPK1 (ksg1) [cytosol] → PDK1:PIP2,PIP3 [plasma membrane]
Where:
  PIP3, PI(3,4)P2 = any of PIP3, PI(3,4)P2
  PIP3 = 1-phosphatidyl-1D-myo-inositol 3,4,5-trisphosphate(7-)
  PI(3,4)P2 = 1-phosphatidyl-1D-myo-inositol 3,4-bisphosphate
  PDK1:PIP2,PIP3 = complex of PDPK1 (ksg1), PIP3, PI(3,4)P2
Evidence (PubMed): 10698680
Next: step 2

Reaction 2: Translocation of PKC theta to plasma membrane
Homologues of PRKCQ [cytosol] + DAGs [plasma membrane] → PKC-theta (open): DAG [plasma membrane]
Where:
  Homologues of PRKCQ = any of PRKCQ (pck1), PRKCQ (pck2)
  DAGs = diglyceride
  PKC-theta (open): DAG = complex of Homologues of PRKCQ, DAGs
Evidence (PubMed): 11358993, 16978534, 12473184, 17548359

Reaction 3: Phosphorylation of PKC theta
p-Y90-PKC-theta:DAG [plasma membrane] + 3 ATP [cytosol] → 3 ADP [cytosol] + Active PKC theta bound to DAG [plasma membrane]
Enzyme or catalyst: PDK1:PIP2,PIP3 [plasma membrane], protein serine/threonine kinase activity (EC 2.7.11.-)
Where:
  p-Y90-PKC-theta:DAG = complex of Homologues of p-Y90-PRKCQ, DAGs
  Homologues of p-Y90-PRKCQ = any of p-Y90-PRKCQ (pck1), p-Y90-PRKCQ (pck2)
  p-Y90-PRKCQ (pck1): with O4'-phospho-L-tyrosine at 90
  p-Y90-PRKCQ (pck2): with O4'-phospho-L-tyrosine at 90
  Active PKC theta bound to DAG = complex of Homologues of p-Y90,T538,S676,S695-PRKCQ, DAGs
  Homologues of p-Y90,T538,S676,S695-PRKCQ = any of p-Y90,T538,S676,S695-PRKCQ (pck1), p-Y90,T538,S676,S695-PRKCQ (pck2)
  p-Y90,T538,S676,S695-PRKCQ (pck1): with O4'-phospho-L-tyrosine at 90, O-phospho-L-threonine at 538, O-phospho-L-serine at 676, O-phospho-L-serine at 695
  p-Y90,T538,S676,S695-PRKCQ (pck2): with O4'-phospho-L-tyrosine at 90, O-phospho-L-threonine at 538, O-phospho-L-serine at 676, O-phospho-L-serine at 695
Evidence (PubMed): 16978534, 12473184

Genes (3): ksg1, pck1, pck2

Name of the pathway: Downstream TCR signaling
Reactome R-SPO-202424

Parent pathway: TCR signaling

Evidence (PubMed): 15084594